Tricarboxylic acid cycle in Thermoanaerobacter thermocopriae

Class: Carbohydrate metabolism. Proteins placed by automatic annotation (unreviewed entries).

Other members. Genes: Thit_0444 (D3T719)
